Hopanoid biosynthesis in Nitrosospira multiformis ATCC 25196

Class: Secondary metabolite biosynthesis. Proteins placed by automatic annotation (unreviewed entries).

Other members. Genes: Nmul_A2556 (Q2Y5X6)
